Organism: Homo sapiens
Evidence: text mining, prediction, high-throughput screens or automatic expansion of pathway diagrams; not curated as such by hand

Text-mined or predicted regulation:
- Transcription factors without a cited paper, each regulates transcription of [this gene product]: E2F1 [RegNetwork, TRED, DoRothEA confidence D]

Target: SYCP3
Identifier: Q8IZU3
Protein name: Synaptonemal complex protein 3